Lanosterol biosynthesis in Podarcis muralis

Class: Terpene metabolism. Proteins placed by automatic annotation (unreviewed entries).

Sub-pathway: lanosterol from farnesyl diphosphate
Step 1 of 3: squalene synthase (EC 2.5.1.21). Genes: FDFT1 (A0A670HM04)
  2 (2E,6E)-farnesyl diphosphate + NADH + H(+) = squalene + 2 diphosphate + NAD(+) [RHEA:32299]
  2 (2E,6E)-farnesyl diphosphate + NADPH + H(+) = squalene + 2 diphosphate + NADP(+) [RHEA:32295]
  presqualene diphosphate + NADPH + H(+) = squalene + diphosphate + NADP(+) [RHEA:22232]
  2 (2E,6E)-farnesyl diphosphate = presqualene diphosphate + diphosphate [RHEA:22672]
  presqualene diphosphate + NADH + H(+) = squalene + diphosphate + NAD(+) [RHEA:22228]
Step 1 of 3: squalene synthase (EC 2.5.1.21). Genes: FDFT1 (A0A670HMN9)
  2 (2E,6E)-farnesyl diphosphate + NADH + H(+) = squalene + 2 diphosphate + NAD(+) [RHEA:32299]
  2 (2E,6E)-farnesyl diphosphate + NADPH + H(+) = squalene + 2 diphosphate + NADP(+) [RHEA:32295]
  2 (2E,6E)-farnesyl diphosphate = presqualene diphosphate + diphosphate [RHEA:22672]
  presqualene diphosphate + NADPH + H(+) = squalene + diphosphate + NADP(+) [RHEA:22232]
  presqualene diphosphate + NADH + H(+) = squalene + diphosphate + NAD(+) [RHEA:22228]
Step 2 of 3: squalene monooxygenase (EC 1.14.14.17). Genes: SQLE (A0A670JUR5)
  squalene + reduced [NADPH--hemoprotein reductase] + O2 = (S)-2,3-epoxysqualene + oxidized [NADPH--hemoprotein reductase] + H2O + H(+) [RHEA:25282]
